Organism: Syncephalastrum racemosum. Proteins placed by automatic annotation (unreviewed entries).

Sub-pathway: (S)-allantoin from urate
Step 1 of 3: factor independent urate hydroxylase (EC 1.7.3.3). Genes: BCR43DRAFT_491926 (A0A1X2HCP3)
  urate + O2 + H2O = 5-hydroxyisourate + H2O2 [RHEA:21368]

Pathway: urate degradation (purine metabolism) in Syncephalastrum racemosum.
